# Toll-like receptor signaling pathway - Merops nubicus (carmine bee-eater)
KEGG pathway mnb04620
Organism: Merops nubicus (carmine bee-eater) (Eukaryotes > Animals > Birds > other Telluraves)
Derived from the reference map by orthology, which does not show that the pathway is active here.
Class: Organismal Systems > Immune system

[Interactions and regulation (reference wiring, genes placed by orthology)]
103768149 [TLR2]/103772535 [TLR2] activates RAC1 and the complex of TOLLIP + TIRAP.
RAC1 activates PIK3CA group (PIK3CA, PIK3CD, PIK3CB, PIK3R3, PIK3R1).
PIK3CA group indirectly activates 103769215 [AKT]/103769347 [AKT].
103769215 [AKT]/103769347 [AKT] indirectly activates NFKB1.
NFKB1 induces expression of 103773865 [IL1B], IL6, IL12A/IL12B, 103774724 [IL8]/103774725 [IL8]/103774726 [IL8], CCL5 and 103774403 [CCL4]/103774404 [CCL4].
LY96 binds TLR4.
TLR4 activates TICAM2.
TICAM2 activates TICAM1.
TICAM1 activates TRAF3 and the complex of TRAF6 + RIPK1.
The complex of TRAF6 + RIPK1 activates MAP3K7.
MAP3K7 activates IKBKB, 103769299 [MAP2K3]/103774940 [MAP2K6] and MAP2K4 by phosphorylation.
IKBKB phosphorylates NFKBIA.
NFKBIA inhibits NFKB1.
MAP2K4 phosphorylates MAPK8/MAPK9/103775121 [JNK].
MAPK8/MAPK9/103775121 [JNK] phosphorylates JUN.
JUN induces expression of 103773865 [IL1B], IL6, IL12A/IL12B, 103774724 [IL8]/103774725 [IL8]/103774726 [IL8], CCL5 and 103774403 [CCL4]/103774404 [CCL4].
103769299 [MAP2K3]/103774940 [MAP2K6] phosphorylates MAPK13 group (MAPK13, MAPK11, MAPK12, MAPK14).
MAPK13 group activates JUN.
TRAF3 activates the complex of TBK1 + IKBKE.
103782228 [TLR6] binds 103768149 [TLR2]/103772535 [TLR2].
TIRAP activates TRAF6.
TRAF6 activates MAP3K7.
FADD activates CASP8.
TAB1 binds TAB2 and MAP3K7.
The complex of IKBKB + CHUK activates NFKB1.
IRAK4 activates TRAF6.
RIPK1 inhibits TRAF6.
MAP3K8 inhibits NFKB1.
MAP3K8 phosphorylates MAP2K1/MAP2K2.
MAP2K1/MAP2K2 phosphorylates MAPK1.
MAPK1 activates JUN.
TLR3 activates TICAM1.
IRAK4 binds TRAF6.
103774794 [IFNA] activates IFNAR1/IFNAR2.
IFNAR1/IFNAR2 activates 103778867 [JAK1] and TYK2.
103781025 [IFNB] activates IFNAR1/IFNAR2.

[Genes]
103768149: toll-like receptor 2 type-1 [K10159]
103772535: toll-like receptor 2 type-2 [K10159]
103782228: toll-like receptor 6 [K10169]
LY96 (103774043): lymphocyte antigen 96 [K05400]
TLR3 (103776430): toll-like receptor 3 [K05401]
TLR4 (103777492): toll-like receptor 4 [K10160]
TLR5 (103782440): toll-like receptor 5 [K10168]
TLR7 (103768136): toll-like receptor 7 [K05404]
RAC1 (103773950): ras-related C3 botulinum toxin substrate 1 [K04392]
PIK3CA (103778679): phosphatidylinositol 4,5-bisphosphate 3-kinase catalytic subunit alpha isoform [K00922; EC 2.7.1.153]
PIK3CD (103780557): phosphatidylinositol 4,5-bisphosphate 3-kinase catalytic subunit delta isoform [K00922; EC 2.7.1.153]
PIK3CB (103781787): phosphatidylinositol 4,5-bisphosphate 3-kinase catalytic subunit beta isoform [K00922; EC 2.7.1.153]
PIK3R3 (103768794): phosphatidylinositol 3-kinase regulatory subunit gamma [K02649]
PIK3R1 (103776111): phosphatidylinositol 3-kinase regulatory subunit alpha isoform X1 [K02649]
103769215: RAC-alpha serine/threonine-protein kinase [K04456; EC 2.7.11.1]
103769347: RAC-gamma serine/threonine-protein kinase isoform X1 [K04456; EC 2.7.11.1]
TOLLIP (103782473): toll-interacting protein [K05402]
TIRAP (103768753): toll/interleukin-1 receptor domain-containing adapter protein [K05403]
FADD (103776578): FAS-associated death domain protein [K02373]
CASP8 (103772020): caspase-8 [K04398; EC 3.4.22.61]
IRAK4 (103779660): interleukin-1 receptor-associated kinase 4 [K04733; EC 2.7.11.1]
TRAF6 (103776764): TNF receptor-associated factor 6 [K03175; EC 2.3.2.27]
TAB1 (103779675): TGF-beta-activated kinase 1 and MAP3K7-binding protein 1 [K04403]
TAB2 (103780878): LOW QUALITY PROTEIN: TGF-beta-activated kinase 1 and MAP3K7-binding protein 2 [K04404]
MAP3K7 (103779398): mitogen-activated protein kinase kinase kinase 7 isoform X1 [K04427; EC 2.7.11.25]
CHUK (103769846): inhibitor of nuclear factor kappa-B kinase subunit alpha [K04467; EC 2.7.11.10]
IKBKB (103775251): inhibitor of nuclear factor kappa-B kinase subunit beta [K07209; EC 2.7.11.10]
NFKBIA (103781159): NF-kappa-B inhibitor alpha [K04734]
NFKB1 (103773517): nuclear factor NF-kappa-B p105 subunit [K02580]
MAP3K8 (103772670): mitogen-activated protein kinase kinase kinase 8 [K04415; EC 2.7.11.25]
MAP2K1 (103778610): dual specificity mitogen-activated protein kinase kinase 1 [K04368; EC 2.7.12.2]
MAP2K2 (103769043): dual specificity mitogen-activated protein kinase kinase 2 [K04369; EC 2.7.12.2]
MAPK1 (103773038): mitogen-activated protein kinase 1 [K04371; EC 2.7.11.24]
103769299: dual specificity mitogen-activated protein kinase kinase 3 [K04432; EC 2.7.12.2]
103774940: dual specificity mitogen-activated protein kinase kinase 6 [K04433; EC 2.7.12.2]
MAP2K4 (103771091): dual specificity mitogen-activated protein kinase kinase 4 [K04430; EC 2.7.12.2]
MAPK13 (103770767): mitogen-activated protein kinase 13 isoform X1 [K04441; EC 2.7.11.24]
MAPK11 (103773410): mitogen-activated protein kinase 11 [K04441; EC 2.7.11.24]
MAPK12 (103773811): mitogen-activated protein kinase 12 [K04441; EC 2.7.11.24]
MAPK14 (103780956): mitogen-activated protein kinase 14 [K04441; EC 2.7.11.24]
MAPK8 (103772180): mitogen-activated protein kinase 8 isoform X1 [K04440; EC 2.7.11.24]
103775121: mitogen-activated protein kinase 10 [K04440; EC 2.7.11.24]
MAPK9 (103779642): LOW QUALITY PROTEIN: mitogen-activated protein kinase 9 [K04440; EC 2.7.11.24]
JUN (103782384): transcription factor AP-1 [K04448]
103773865: LOW QUALITY PROTEIN: interleukin-1 beta-like [K04519]
IL6 (103776824): interleukin-6 [K05405]
IL12A (103777763): interleukin-12 subunit alpha [K05406]
IL12B (103769572): interleukin-12 subunit beta [K05425]
103774724: interleukin-8 [K10030]
103774725: interleukin-8-like [K10030]
103774726: interleukin-8-like [K10030]
CCL5 (103774405): C-C motif chemokine 5 [K12499]
103774403: C-C motif chemokine 4 homolog isoform X1 [K12964]
103774404: C-C motif chemokine 3-like [K12964]
TICAM2 (103772127): LOW QUALITY PROTEIN: TIR domain-containing adapter molecule 2 [K05409]
TICAM1 (103780147): TIR domain-containing adapter molecule 1 [K05842]
RIPK1 (103770475): receptor-interacting serine/threonine-protein kinase 1 [K02861; EC 2.7.11.1]
SPP1 (103774808): osteopontin [K06250]
IKBKE (103774946): inhibitor of nuclear factor kappa-B kinase subunit epsilon [K07211; EC 2.7.11.10]
TBK1 (103779532): serine/threonine-protein kinase TBK1 [K05410; EC 2.7.11.10]
TRAF3 (103776314): TNF receptor-associated factor 3 isoform X1 [K03174]
CD40 (103775339): tumor necrosis factor receptor superfamily member 5 [K03160]
CD80 (103780730): T-lymphocyte activation antigen CD80 [K05412]
CD86 (103768489): T-lymphocyte activation antigen CD86 [K05413]
103774794: interferon omega-1-like [K05414]
103781025: LOW QUALITY PROTEIN: interferon-like [K05415]
IFNAR1 (103781923): interferon alpha/beta receptor 1 [K05130]
IFNAR2 (103776449): interferon alpha/beta receptor 2 [K05131]
103778867: tyrosine-protein kinase JAK1-like [K11217; EC 2.7.10.2]
TYK2 (103769396): non-receptor tyrosine-protein kinase TYK2 [K11219; EC 2.7.10.2]
